# Araha.5907s0001 targets

Organism: Arabidopsis halleri
Source: PlantRegMap
Method: promoter motif matches that lie in conserved elements or pass the FunTFBS conservation filter

Targets with a functional binding site (FunTFBS) (185):
Araha.1295s0020, Araha.10976s0017, Araha.1857s0003, Araha.3495s0003, Araha.27173s0005, Araha.18064s0001, Araha.8534s0001, Araha.34789s0001, Araha.1857s0001, Araha.3353s0007, Araha.5006s0016, Araha.27877s0001, Araha.8306s0022, Araha.4820s0015, Araha.1486s0005, Araha.6310s0002, Araha.2474s0002, Araha.4706s0004, Araha.5052s0019, Araha.5904s0002, Araha.14034s0001, Araha.5954s0003, Araha.28276s0003, Araha.8378s0010, Araha.1835s0013,
Araha.34789s0002, Araha.14933s0005, Araha.2017s0005, Araha.0299s0009, Araha.0879s0006, Araha.2119s0017, Araha.23785s0001, Araha.5814s0002, Araha.1790s0003, Araha.32369s0001, Araha.2363s0009, Araha.4538s0023, Araha.23762s0002, Araha.10230s0012, Araha.12053s0002, Araha.5421s0004, Araha.12053s0011, Araha.7254s0008, Araha.13696s0003, Araha.11735s0007, Araha.7188s0001, Araha.17797s0004, Araha.12821s0005, Araha.8671s0003, Araha.23363s0008,
Araha.6604s0011, Araha.3199s0012, Araha.18278s0011, Araha.18775s0003, Araha.57496s0002, Araha.17962s0004, Araha.13660s0002, Araha.10017s0014, Araha.21266s0001, Araha.3034s0044, Araha.1773s0002, Araha.18617s0003, Araha.5904s0001, Araha.7683s0007, Araha.39649s0005, Araha.17406s0001, Araha.13492s0002, Araha.23810s0004, Araha.2152s0026, Araha.2788s0005, Araha.10294s0012, Araha.5892s0004, Araha.4352s0001, Araha.7683s0008, Araha.23567s0004,
Araha.0539s0006, Araha.3105s0018, Araha.19964s0002, Araha.8063s0001, Araha.13282s0003, Araha.4706s0033, Araha.6785s0003, Araha.12210s0003, Araha.9570s0015, Araha.41812s0002, Araha.11551s0007, Araha.6467s0012, Araha.10294s0013, Araha.6467s0013, Araha.8703s0005, Araha.3868s0019, Araha.10203s0001, Araha.5787s0003, Araha.2099s0008, Araha.4414s0020, Araha.5904s0009, Araha.4747s0015, Araha.31350s0001, Araha.28926s0001, Araha.17879s0005,
Araha.19953s0005, Araha.1918s0009, Araha.18775s0004, Araha.1918s0010, Araha.27482s0001, Araha.2133s0010, Araha.23250s0002, Araha.57496s0004, Araha.28134s0003, Araha.2923s0005, Araha.5052s0020, Araha.17879s0006, Araha.2611s0004, Araha.5421s0002, Araha.3097s0010, Araha.15224s0004, Araha.7254s0009, Araha.12619s0011, Araha.7834s0010, Araha.11325s0002, Araha.14758s0004, Araha.14182s0004, Araha.2687s0009, Araha.1971s0006, Araha.3644s0004,
Araha.25299s0017, Araha.9126s0009, Araha.21010s0015, Araha.12605s0010, Araha.3539s0007, Araha.5485s0007, Araha.1089s0009, Araha.10415s0018, Araha.20723s0002, Araha.2321s0004, Araha.18268s0002, Araha.1790s0001, Araha.15791s0002, Araha.4654s0001, Araha.4197s0009, Araha.2152s0025, Araha.6095s0006, Araha.3134s0023, Araha.4687s0002, Araha.32416s0002, Araha.14174s0003, Araha.12605s0006, Araha.9544s0004, Araha.0152s0003, Araha.8989s0003,
Araha.14182s0003, Araha.27235s0003, Araha.4024s0016, Araha.0550s0001, Araha.5052s0001, Araha.2597s0016, Araha.1329s0014, Araha.9740s0001, Araha.27235s0004, Araha.5787s0002, Araha.1545s0005, Araha.13979s0001, Araha.5006s0024, Araha.4822s0008, Araha.28036s0001, Araha.18319s0010, Araha.5354s0006, Araha.13526s0001, Araha.17718s0002, Araha.9097s0004, Araha.8335s0011, Araha.0539s0005, Araha.12073s0016, Araha.2597s0020, Araha.5421s0005,
Araha.23460s0002, Araha.43843s0001, Araha.14319s0011, Araha.5540s0008, Araha.4747s0014, Araha.28134s0004, Araha.23368s0021, Araha.26165s0001, Araha.2135s0006, Araha.0297s0008

Targets with a motif in a conserved element (240):
Araha.5597s0004, Araha.35629s0001, Araha.0086s0002, Araha.20468s0011, Araha.9462s0007, Araha.12231s0004, Araha.2361s0009, Araha.3279s0002, Araha.3097s0002, Araha.2214s0018, Araha.13660s0003, Araha.11630s0003, Araha.2756s0001, Araha.34065s0002, Araha.5856s0002, Araha.4538s0026, Araha.9852s0010, Araha.9394s0006, Araha.1407s0013, Araha.27544s0001, Araha.4425s0026, Araha.0525s0006, Araha.13008s0005, Araha.7189s0005, Araha.4197s0002,
Araha.5675s0006, Araha.8092s0008, Araha.32009s0001, Araha.12168s0002, Araha.12661s0001, Araha.1729s0002, Araha.13532s0010, Araha.0602s0012, Araha.35400s0007, Araha.4706s0029, Araha.13651s0008, Araha.7743s0009, Araha.27544s0002, Araha.2769s0001, Araha.0138s0005, Araha.8600s0004, Araha.2699s0020, Araha.2933s0005, Araha.23995s0001, Araha.8092s0009, Araha.3597s0006, Araha.6032s0002, Araha.0183s0004, Araha.35929s0003, Araha.0881s0012,
Araha.12033s0004, Araha.1197s0001, Araha.10835s0005, Araha.17479s0004, Araha.11097s0010, Araha.37351s0002, Araha.9126s0008, Araha.1407s0030, Araha.2350s0004, Araha.24247s0005, Araha.23368s0008, Araha.24922s0001, Araha.4629s0023, Araha.6867s0001, Araha.8558s0001, Araha.12053s0012, Araha.12824s0002, Araha.15199s0002, Araha.29531s0001, Araha.13530s0004, Araha.4056s0014, Araha.1486s0003, Araha.0297s0002, Araha.48675s0002, Araha.17406s0004,
Araha.4197s0001, Araha.0602s0011, Araha.21283s0002, Araha.3362s0036, Araha.21152s0004, Araha.8671s0009, Araha.17470s0009, Araha.16361s0004, Araha.3806s0001, Araha.24337s0010, Araha.9118s0008, Araha.2716s0007, Araha.65387s0005, Araha.13804s0004, Araha.6900s0004, Araha.17735s0002, Araha.8678s0007, Araha.9041s0001, Araha.6262s0004, Araha.16948s0001, Araha.16798s0003, Araha.33415s0002, Araha.4820s0024, Araha.0642s0006, Araha.7805s0008,
Araha.29465s0002, Araha.3226s0005, Araha.9614s0012, Araha.30341s0002, Araha.0129s0002, Araha.11104s0004, Araha.1956s0003, Araha.25436s0004, Araha.0568s0015, Araha.2769s0002, Araha.3205s0025, Araha.8830s0008, Araha.0129s0004, Araha.49879s0015, Araha.8818s0007, Araha.2716s0009, Araha.8919s0007, Araha.3806s0005, Araha.6396s0012, Araha.0393s0006, Araha.8060s0003, Araha.8237s0002, Araha.45389s0002, Araha.9206s0001, Araha.3362s0045,
Araha.4238s0005, Araha.26207s0002, Araha.3199s0020, Araha.2117s0011, Araha.7551s0004, Araha.9570s0014, Araha.37983s0004, Araha.25214s0004, Araha.10191s0006, Araha.20765s0009, Araha.0550s0008, Araha.13526s0010, Araha.0281s0007, Araha.3398s0002, Araha.12369s0005, Araha.4860s0013, Araha.4425s0025, Araha.2699s0021, Araha.1853s0006, Araha.12896s0003, Araha.2773s0017, Araha.1212s0005, Araha.1610s0008, Araha.6714s0001, Araha.11756s0209,
Araha.15521s0008, Araha.8372s0003, Araha.3845s0006, Araha.7050s0005, Araha.26860s0006, Araha.14073s0002, Araha.0034s0005, Araha.7802s0004, Araha.0129s0003, Araha.0253s0001, Araha.11221s0002, Araha.1084s0039, Araha.32546s0001, Araha.3284s0034, Araha.11952s0003, Araha.6699s0006, Araha.7805s0005, Araha.2280s0005, Araha.12581s0003, Araha.15175s0002, Araha.12072s0002, Araha.15162s0006, Araha.24841s0003, Araha.3199s0018, Araha.15811s0002,
Araha.16550s0001, Araha.9041s0002, Araha.0396s0001, Araha.13143s0002, Araha.13048s0014, Araha.1835s0012, Araha.0625s0006, Araha.1407s0050, Araha.22764s0004, Araha.3034s0039, Araha.25062s0002, Araha.11735s0004, Araha.3362s0044, Araha.2321s0005, Araha.4706s0043, Araha.3179s0009, Araha.1416s0007, Araha.2210s0007, Araha.4414s0021, Araha.13406s0006, Araha.19868s0002, Araha.12285s0001, Araha.2561s0016, Araha.11492s0014, Araha.3495s0005,
Araha.11325s0006, Araha.23368s0007, Araha.12428s0013, Araha.10017s0004, Araha.21192s0004, Araha.5506s0002, Araha.8490s0005, Araha.12521s0003, Araha.26867s0002, Araha.2989s0002, Araha.3034s0002, Araha.23330s0006, Araha.14454s0002, Araha.14419s0003, Araha.9764s0015, Araha.3134s0015, Araha.0028s0004, Araha.2549s0003, Araha.13695s0002, Araha.1956s0002, Araha.7513s0011, Araha.4847s0002, Araha.4433s0014, Araha.6605s0006, Araha.4706s0009,
Araha.0024s0006, Araha.10973s0007, Araha.20560s0006, Araha.2792s0004, Araha.1420s0017, Araha.2561s0017, Araha.6003s0001, Araha.12053s0013, Araha.4300s0012, Araha.31673s0010, Araha.20468s0010, Araha.3845s0010, Araha.22931s0004, Araha.4531s0024, Araha.4507s0015
